A KEGG organism pathway
Organism: Fulvitalea axinellae (Prokaryotes > Bacteria > Bacteroidota > Fulvitalea)
The steps and any description are KEGG's general ones. This genome's genes are matched to them by orthology.

[Reaction sequence 1 (genes listed for only part of it)]
(1) L-Tyrosine <=> 3-(4-Hydroxyphenyl)pyruvate. L-Tyrosine + 2-Oxoglutarate <=> 3-(4-Hydroxyphenyl)pyruvate + L-Glutamate (R00734, EC 2.6.1.1, 2.6.1.9). Catalysed by aspartate aminotransferase: aspC1 (FUAX_04080); histidinol-phosphate aminotransferase: hisC_1 (FUAX_08210), hisC_2 (FUAX_35930).
(2) 3-(4-Hydroxyphenyl)pyruvate => Homogentisate. 3-(4-Hydroxyphenyl)pyruvate + Oxygen <=> Homogentisate + CO2 (R02521, EC 1.13.11.27). Catalysed by 4-hydroxyphenylpyruvate dioxygenase: hppD (FUAX_23810).
(3) Homogentisate => 4-Maleylacetoacetate. Homogentisate + Oxygen <=> 4-Maleylacetoacetate (R02519, EC 1.13.11.5). Catalysed by homogentisate 1,2-dioxygenase: hmgA (FUAX_23820).
(4) 4-Maleylacetoacetate => 4-Fumarylacetoacetate. Reaction R03181. No gene is listed for this step.
(5) 4-Fumarylacetoacetate => Acetoacetate + Fumarate. Acetoacetate + Fumarate <=> 4-Fumarylacetoacetate + H2O (R01364, EC 3.7.1.2). Catalysed by fumarylacetoacetase: fahA (FUAX_23800).

[Further reactions]
Succinate semialdehyde => Succinate. Succinate semialdehyde + NAD+ + H2O <=> Succinate + NADH + H+ (R00713, EC 1.2.1.16). Catalysed by succinate-semialdehyde dehydrogenase / glutarate-semialdehyde dehydrogenase: FUAX_51210.
Succinate semialdehyde => Succinate. Succinate semialdehyde + NADP+ + H2O <=> Succinate + NADPH + H+ (R00714, EC 1.2.1.16, 1.2.1.79). Catalysed by succinate-semialdehyde dehydrogenase / glutarate-semialdehyde dehydrogenase: FUAX_51210.
3,4-Dihydroxyphenylethyleneglycol <=> 3,4-Dihydroxymandelaldehyde. 3,4-Dihydroxyphenylethyleneglycol + NAD+ <=> 3,4-Dihydroxymandelaldehyde + NADH + H+ (R04880, EC 1.1.1.1). Catalysed by alcohol dehydrogenase: adh2 (FUAX_15930).

This pathway is Tyrosine metabolism - Fulvitalea axinellae.
KEGG pathway fax00350
Class: Metabolism > Amino acid metabolism
